phosphatidylcholine biosynthesis I

Organism: Boechera stricta
Source: BstrictaCyc enzyme list, placed on PMN pathways by enzyme name (computationally predicted pathway/genome database)

Identifier: PWY3O-450
Synonyms: CDP-choline pathway; Kennedy pathway
Pathway class: Phosphatidylcholine Biosynthesis
Evidence in the reference record: author statement, computational
References: PMID 16807089

Summary (from the reference record of this pathway):
General Background Phosphatidylcholine is one of the major constituents of membrane phospholipids in eukaryotes (see superpathway of phospholipid biosynthesis II (plants)). It is also present in the membranes of some bacteria. The phosphatidylcholine biosynthetic pathways vary among different organisms. At least four alternative routes have been reported in plants (see 1-4 below, [PMID 16666397, 16666464, 11115895, 7998981, 15147879]). Additional routes were reported in animals and yeast (see 1 and 5 below, [PMID 438165, 16246068] and reviewed in [PMID 18204095, 17010666]) and bacteria (see 1, 5 and 6 below, [PMID 10858449, 14756787] and reviewed in [PMID 14663079, 20656373]). 1) The first pathway (depicted here) is a branch of the Kennedy pathway for the de novo biosynthesis of phosphatidylethanolamine (a phosphatidylethanolamine) and phosphatidylcholine (a phosphatidylcholine) in eukaryotes (reviewed in [PMID 20503434]) (see also phosphatidylethanolamine biosynthesis II). 2) The second pathway (phosphatidylcholine biosynthesis II) depends on three consecutive N-methylation steps that are carried out on phospho-bases, phosphoethanolamine, phospho-N-methylethanolamine, and phospho-N-dimethylethanolamine. 3) The third pathway (phosphatidylcholine biosynthesis III) depends on an initial N-methylation with phospho-base phosphoethanolamine, and followed by two downstream N-methylations on phosphatidyl-bases, phosphatidyl-N-methylethanolamine and phosphatidyl-N-dimethylethanolamine. In plants, phosphatidyl-N-methylethanolamine is believed to be derived from CDP-methylethanolamine, whereas in animals, it is a direct methylation product from phosphatidylethanolamine [PMID 438165]. 4) The fourth pathway (phosphatidylcholine biosynthesis IV) depends on two N-methylations with phospho-base phosphoethanolamine and phospho-N-methylethanolamine, followed by a downstream N-methylation on phosphatidyl-base phosphatidyl-N-dimethylethanolamine. 5) The fifth pathway (phosphatidylcholine biosynthesis V) depends on the direct conversion of the phosphatidyl-base phosphatidylethanolamine to phosphatidylcholine by successive methylations. 6) The sixth pathway (phosphatidylcholine biosynthesis VI) involves a one-step direct condensation of choline with CDP-diacylglycerol to form phosphatidylcholine by the bacterial enzyme phosphatidylcholine synthase (EC 2.7.8.24). About This Pathway This pathway depends on choline kinase and on the availability of choline. Animals obtain choline, an essential nutrient, primarily from the diet. They can also produce choline by conversion of phosphatidylethanolamine to phosphatidylcholine (see 5 above) followed by catabolism of phosphatidylcholine to choline (see pathway phospholipases) (reviewed in [PMID 18204095]). The yeast Saccharomyces cerevisiae also utilizes the pathway shown here, although the methylation pathway shown in phosphatidylcholine biosynthesis V is its primary pathway. In the pathway shown here, either exogenous choline is taken up by active transport, or endogenous choline can be obtained from phosphatidylcholine turnover (reviewed in [PMID 17010666, 16246068]). It is generally accepted that plants produce phosphatidylcholine via a mixed CDP-choline and methylation pathway (in [PMID 15147879]) (see pathway superpathway of phosphatidylcholine biosynthesis). Choline kinase activity has been reported from a number of plants such as Arabidopsis [PMID 15147879], soybean [PMID 8934624] and castor bean [PMID 2925673]. In Arabidopsis, this pathway is significant when the plants are under salt stress [PMID 2925673]. In addition, this pathway has been identified in the bacterium Treponema denticola [PMID 14756787].

Steps:
1. choline + ATP => H+ + phosphocholine + ADP (EC 2.7.1.32; CHOLINE-KINASE-RXN)
   no enzyme is linked to this step in the database
2. H+ + phosphocholine + CTP => CDP-choline + diphosphate (EC 2.7.7.15; 2.7.7.15-RXN)
   enzyme: CTP:phosphocholine cytidylyltransferase, encoded by Bostr.24561s0001, Bostr.18813s0002, Bostr.0597s0147
3. a 1,2-diacyl-sn-glycerol + CDP-choline => a phosphatidylcholine + CMP + H+ (EC 2.7.8.2; RXN-5781)
   enzyme: diacylglycerol cholinephosphotransferase, encoded by Bostr.0556s0226, Bostr.13671s0100

Genes (5): Bostr.24561s0001, Bostr.18813s0002, Bostr.0597s0147, Bostr.0556s0226, Bostr.13671s0100
